Organism: Pelecanus crispus. Proteins placed by automatic annotation (unreviewed entries).

Sub-pathway: dUMP from dCTP (dUTP route)
Step 2 of 2: dUTP diphosphatase (EC 3.6.1.23). Genes: N334_08547 (A0A091SES4)
  dUTP + H2O = dUMP + diphosphate + H(+) [RHEA:10248]

Pathway: dUMP biosynthesis (pyrimidine metabolism) in Pelecanus crispus.
